A KEGG organism pathway
Organism: Liquorilactobacillus nagelii (Prokaryotes > Bacteria > Bacilli > Liquorilactobacillus)
Genes are placed on KEGG's reference pathway by orthology. The organism may not use every step.

Reaction sequence 1
1. L-Serine => O-Acetyl-L-serine. L-Serine + Acetyl-CoA <=> O-Acetyl-L-serine + CoA (R00586, EC 2.3.1.30). Catalysed by serine O-acetyltransferase: BSQ50_10550.
2. O-Acetyl-L-serine + Hydrogen sulfide => L-Cysteine. O-Acetyl-L-serine + Hydrogen sulfide <=> L-Cysteine + Acetate (R00897, EC 2.5.1.47). Catalysed by cysteine synthase: BSQ50_06370, BSQ50_10555.

Further reactions
* 3'-Phosphoadenylyl sulfate => Adenylyl sulfate. 3'-Phosphoadenylyl sulfate + H2O <=> Adenylyl sulfate + Orthophosphate (R00508, EC 3.1.3.7). Catalysed by bifunctional oligoribonuclease and PAP phosphatase NrnA: BSQ50_03000.
* L-Homoserine => O-Succinyl-L-homoserine. Succinyl-CoA + L-Homoserine <=> CoA + O-Succinyl-L-homoserine (R01777, EC 2.3.1.46). Catalysed by homoserine O-succinyltransferase/O-acetyltransferase: BSQ50_08585.

The pathway described above: Sulfur metabolism - Liquorilactobacillus nagelii
KEGG pathway lng00920
Class: Metabolism > Energy metabolism

Sulfur is an essential element for life and the metabolism of organic sulfur compounds plays an important role in the global sulfur cycle. Sulfur occurs in various oxidation states ranging from +6 in sulfate to -2 in sulfide (H2S). Sulfate reduction can occur in both an energy consuming assimilatory pathway and an energy producing dissimilatory pathway. The assimilatory pathway, which is found in a wide range of organisms, produces reduced sulfur compounds for the biosynthesis of S-containing amino acids and does not lead to direct excretion of sulfide. In the dissimilatory pathway, which is restricted to obligatory anaerobic bacterial and archaeal lineages, sulfate (or sulfur) is the terminal electron acceptor of the respiratory chain producing large quantities of inorganic sulfide. Both pathways start from the activation of sulfate by reaction with ATP to form adenylyl sulfate (APS). In the assimilatory pathway APS is converted to 3'-phosphoadenylyl sulfate (PAPS) and then reduced to sulfite, and sulfite is further reduced to sulfide by the assimilatory sulfite reductase. In the dissimilatory pathway APS is directly reduced to sulfite, and sulfite is further reduced to sulfide by the dissimilatory sulfite reductase. The capacity for oxidation of sulfur is quite widespread among bacteria and archaea, comprising phototrophs and chemolithoautotrophs. The SOX (sulfur-oxidation) system is a well-known sulfur oxidation pathway and is found in both photosynthetic and non-photosynthetic sulfur-oxidizing bacteria. Green sulfur bacteria and purple sulfur bacteria carry out anoxygenic photosynthesis with reduced sulfur compounds such as sulfide and elemental sulfur, as well as thiosulfate (in some species with the SOX system), as the electron donor for photoautotrophic growth. In some chemolithoautotrophic sulfur oxidizers (such as Thiobacillus denitrificans), it has been suggested that dissimilatory sulfur reduction enzymes operate in the reverse direction, forming a sulfur oxidation pathway from sulfite to APS and then to sulfate.

Modules complete in this genome
* Cysteine biosynthesis, serine => cysteine (M00021)
